Carbohydrate-active enzymes of one genome, by CAZy family (locus or protein name [GenBank protein]).
Glycoside Hydrolases (GH) in 38 proteins; GlycosylTransferases (GT) in 34 proteins; Polysaccharide Lyases (PL) in 7 proteins; Carbohydrate Esterases (CE) in 6 proteins; Auxiliary Activitys (AA) in 1 proteins; Carbohydrate-Binding Modules (CBM) in 10 proteins

GH1 (1): AAEZ26_14470 [XAT14119.1]
GH2 (1): AAEZ26_08905 [XAT16804.1]
GH3 (3): AAEZ26_08720 (NagZ) [XAT16772.1]; AAEZ26_05560 [XAT16208.1]; AAEZ26_17185 [XAT14585.1]
GH4 (1): AAEZ26_01580 [XAT15516.1]
GH5 (1): AAEZ26_18065 [XAT14747.1]
GH13 (2): AAEZ26_03380 (TreC) [XAT15826.1]; AAEZ26_00085 [XAT15253.1]
GH23 (4): AAEZ26_09305 [XAT16878.1]; AAEZ26_16380 (SltY) [XAT14442.1]; AAEZ26_06455 (MltF) [XAT16363.1]; AAEZ26_18285 (MltC) [XAT14783.1]
GH23+CBM50+CBM50 (1): AAEZ26_15475 (MltD) [XAT14290.1]
GH24 (1): AAEZ26_10970 [XAT13499.1]
GH31 (1): AAEZ26_18840 [XAT14884.1]
GH36 (1): AAEZ26_12860 [XAT13821.1]
GH42 (1): AAEZ26_18820 [XAT14880.1]
GH53 (1): AAEZ26_18815 [XAT14879.1]
GH73 (1): AAEZ26_12450 (FlgJ) [XAT13749.1]
GH77 (1): AAEZ26_01780 (MalQ) [XAT15554.1]
GH94 (1): AAEZ26_17155 [XAT14579.1]
GH102 (1): AAEZ26_15775 (MltA) [XAT14342.1]
GH103 (2): AAEZ26_11050 [XAT13514.1]; AAEZ26_07525 (MltB) [XAT16552.1]
GH105 (1): AAEZ26_18885 [XAT14893.1]
GH130 (1): AAEZ26_08440 [XAT16719.1]
GH154 (1): AAEZ26_18870 [XAT14890.1]
GH192 (1): AAEZ26_17145 [XAT14577.1]
GHnc (5): AAEZ26_13400 [XAT13922.1]; AAEZ26_13385 [XAT13919.1]; AAEZ26_18200 [XAT14770.1]; AAEZ26_18225 [XAT14774.1]; AAEZ26_08665 (MltG) [XAT16762.1]
GT1 (1): AAEZ26_11540 [XAT13601.1]
GT2 (7): AAEZ26_01490 [XAT15498.1]; AAEZ26_05315 [XAT16167.1]; AAEZ26_11550 [XAT13603.1]; AAEZ26_20395 [XAT15152.1]; AAEZ26_05280 [XAT16162.1]; AAEZ26_11700 (PgaC) [XAT13628.1]; AAEZ26_09385 (ArnC) [XAT16892.1]
GT4 (2): AAEZ26_05285 [XAT16163.1]; AAEZ26_05295 [XAT16164.1]
GT5 (1): AAEZ26_01840 (GlgA) [XAT15564.1]
GT9 (4): AAEZ26_16210 (RfaQ) [XAT14414.1]; AAEZ26_20385 (RfaC) [XAT15151.1]; AAEZ26_01495 [XAT15499.1]; AAEZ26_20380 (RfaF) [XAT15150.1]
GT19 (1): AAEZ26_15610 (LpxB) [XAT14309.1]
GT25 (1): AAEZ26_13855 [XAT14004.1]
GT26 (1): AAEZ26_00625 (WecG) [XAT15345.1]
GT28 (1): AAEZ26_16880 (MurG) [XAT14530.1]
GT30 (1): AAEZ26_20390 (WaaA) [XAT17283.1]
GT35 (1): AAEZ26_01835 (GlgP) [XAT15563.1]
GT41 (1): AAEZ26_04645 [XAT16047.1]
GT51 (4): AAEZ26_01690 (MrcA) [XAT15536.1]; AAEZ26_03585 (MtgA) [XAT15864.1]; AAEZ26_03845 (MrcB) [XAT15911.1]; AAEZ26_05635 (PbpC) [XAT16221.1]
GT56 (1): AAEZ26_00615 [XAT15343.1]
GT60 (1): AAEZ26_07550 [XAT16557.1]
GT83 (1): AAEZ26_09400 (ArnT) [XAT16895.1]
GT108 (1): AAEZ26_08445 [XAT16720.1]
GT119 (2): AAEZ26_05785 (MrdB) [XAT16247.1]; AAEZ26_16875 (FtsW) [XAT14529.1]
GT120 (1): AAEZ26_00620 (WzyE) [XAT15344.1]
GT121 (1): AAEZ26_16215 [XAT14415.1]
PL2 (2): AAEZ26_02125 [XAT15611.1]; AAEZ26_09240 [XAT16865.1]
PL8 (1): AAEZ26_16050 [XAT14386.1]
PL17 (1): AAEZ26_02475 [XAT15670.1]
PL22 (1): AAEZ26_09190 (OgL) [XAT16855.1]
PL38 (2): AAEZ26_02505 [XAT15676.1]; AAEZ26_02480 [XAT15671.1]
CE4 (1): AAEZ26_06015 [XAT17140.1]
CE4+GH153 (1): AAEZ26_11705 (PgaB) [XAT13629.1]
CE8 (1): AAEZ26_16245 [XAT14420.1]
CE9 (2): AAEZ26_18895 (NagA) [XAT14895.1]; AAEZ26_05925 (NagA) [XAT16268.1]
CE11 (1): AAEZ26_16910 (LpxC) [XAT17255.1]
AA10 (1): AAEZ26_04740 [XAT16066.1]
CBM6 (1): AAEZ26_06635 [XAT16396.1]
CBM12 (1): AAEZ26_19335 [XAT14970.1]
CBM32 (1): AAEZ26_02120 [XAT15610.1]
CBM34+GH13 (1): AAEZ26_04850 (MalZ) [XAT16085.1]
CBM48+GH13 (2): AAEZ26_01855 (GlgB) [XAT15566.1]; AAEZ26_01850 (GlgX) [XAT15565.1]
CBM50 (2): AAEZ26_11155 (MepM) [XAT13533.1]; AAEZ26_04050 (NlpD) [XAT15947.1]
CBM50+CBM50 (1): AAEZ26_19030 (AmiB) [XAT14918.1]

This is Yersinia pestis 136.